MapMan bin: Cell division > cell cycle organisation > chromosome segregation > kinetochore proteins > NDC80 outer kinetochore complex > component SPC25
Species: Manihot esculenta
Database: MapMan bin assignment (MapMan store resource 540)
Identifier: 13.2.3.3.2.3
Parent bin: Cell division > cell cycle organisation > chromosome segregation > kinetochore proteins > NDC80 outer kinetochore complex

Genes assigned to this bin (1):
- LOC110616520 (kinetochore protein SPC25 homolog)
